Chorismate biosynthesis in Porphyromonas gingivalis ATCC 33277

Class: Metabolic intermediate biosynthesis. Proteins placed by automatic annotation (unreviewed entries).

Sub-pathway: chorismate from D-erythrose 4-phosphate and phosphoenolpyruvate
Step 3 of 7: 3-dehydroquinate dehydratase (EC 4.2.1.10). Genes: aroQ (PGN_0386, B2RHR0)
  3-dehydroquinate = 3-dehydroshikimate + H2O [RHEA:21096]
Step 5 of 7: shikimate kinase (EC 2.7.1.71). Genes: aroK (PGN_0520, B2RI44)
  shikimate + ATP = 3-phosphoshikimate + ADP + H(+) [RHEA:13121]
Step 6 of 7: 3-phosphoshikimate 1-carboxyvinyltransferase (EC 2.5.1.19). Genes: PGN_1874 (B2RLZ8)
  3-phosphoshikimate + phosphoenolpyruvate = 5-O-(1-carboxyvinyl)-3-phosphoshikimate + phosphate [RHEA:21256]
Step 7 of 7: chorismate synthase (EC 4.2.3.5). Genes: aroC (PGN_1104, B2RJS8)
  5-O-(1-carboxyvinyl)-3-phosphoshikimate = chorismate + phosphate [RHEA:21020]
